NAD Metabolism in Aquitalea pelogenes CCM 7557
Subsystem of EMBL GEMs Aquitalea pelogenes CCM 7557, a genome-scale metabolic model of Aquitalea pelogenes CCM 7557. It holds 4 reactions and 2 genes.
The model file names no subsystems; reactions are grouped by the subsystem or pathway that their identifiers have in BiGG, VMH, KEGG or MetaCyc, so a group may be only a fragment of its pathway.

1. Nicotinate-mononucleotide adenylyltransferase (NADS2), EC 6.3.5.1
   ATP + Deamino-NAD+ + L-Glutamine + H2O => AMP + L-Glutamate + H+ + NAD+ + Diphosphate  (cytosol)
   Genes: WP_062789395.1

2. Nicotinamide ribonucleotide phosphohydrolase (NMNHYD), EC 3.1.3.5
   H2O + NMN => Phosphate + N Ribosylnicotinamide C11H15N2O5  (cytosol)
   Genes: WP_045845616.1

3. Nicotinate D-ribonucleotide synthase (ATP) (NICRNS), EC 2.7.1.173
   ATP + Nicotinate D-ribonucleoside => ADP + H+ + Nicotinate D-ribonucleotide  (cytosol)
   Genes: WP_045845616.1

4. 5'-nucleotidase (NT5C), EC 3.1.3.5
   H2O + Nicotinate D-ribonucleotide => Phosphate + Nicotinate D-ribonucleoside  (cytosol)